KDO(2)-lipid A biosynthesis in Allochromatium warmingii

Class: Glycolipid biosynthesis. Proteins placed by automatic annotation (unreviewed entries).

Other members. Genes: acpP (SAMN05421644_12011, A0A1H3FNJ1)
